Organism: Sphingomonas sinipercae. Proteins placed by automatic annotation (unreviewed entries).

Sub-pathway: FMN from riboflavin (ATP route)
Step 1 of 1: riboflavin kinase (EC 2.7.1.26); FAD synthase (EC 2.7.7.2). Genes: G7078_10200 (A0A6G7ZQB7)
  riboflavin + ATP = FMN + ADP + H(+) [RHEA:14357]
  FMN + ATP + H(+) = FAD + diphosphate [RHEA:17237]

Pathway: FMN biosynthesis (cofactor biosynthesis) in Sphingomonas sinipercae.
